Protein lipoylation via endogenous pathway in Pseudodesulfovibrio senegalensis

Class: Protein modification. Proteins placed by automatic annotation (unreviewed entries).

Sub-pathway: protein N(6)-(lipoyl)lysine from octanoyl-[acyl-carrier-protein]
Step 1 of 2: lipoyl(octanoyl) transferase (EC 2.3.1.181). Genes: lipB (F8A88_07460, A0A6N6N3J2)
  octanoyl-[ACP] + L-lysyl-[protein] = N(6)-octanoyl-L-lysyl-[protein] + holo-[ACP] + H(+) [RHEA:17665]
Step 2 of 2: lipoyl synthase (EC 2.8.1.8). Genes: lipA (F8A88_07455, A0A6N6N2V7)
  [[Fe-S] cluster scaffold protein carrying a second [4Fe-4S](2+) cluster] + N(6)-octanoyl-L-lysyl-[protein] + 2 oxidized [2Fe-2S]-[ferredoxin] + 2 S-adenosyl-L-methionine + 4 H(+) = [[Fe-S] cluster scaffold protein] + N(6)-[(R)-dihydrolipoyl]-L-lysyl-[protein] + 4 Fe(3+) + 2 hydrogen sulfide + 2 5'-deoxyadenosine + 2 L-methionine + 2 reduced [2Fe-2S]-[ferredoxin] [RHEA:16585]
